L-histidine biosynthesis in Letharia columbiana

Class: Amino-acid biosynthesis. Proteins placed by automatic annotation (unreviewed entries).

Sub-pathway: L-histidine from 5-phospho-alpha-D-ribose 1-diphosphate
Step 1 of 9: ATP phosphoribosyltransferase (EC 2.4.2.17). Genes: HO173_006429 (A0A8H6FV24)
  1-(5-phospho-beta-D-ribosyl)-ATP + diphosphate = 5-phospho-alpha-D-ribose 1-diphosphate + ATP [RHEA:18473]
Step 3 of 9: phosphoribosyl-AMP cyclohydrolase (EC 3.5.4.19); phosphoribosyl-ATP diphosphatase (EC 3.6.1.31); histidinol dehydrogenase (EC 1.1.1.23). Genes: HO173_004522 (A0A8H6L6M4)
  1-(5-phospho-beta-D-ribosyl)-5'-AMP + H2O = 1-(5-phospho-beta-D-ribosyl)-5-[(5-phospho-beta-D-ribosylamino)methylideneamino]imidazole-4-carboxamide [RHEA:20049]
  1-(5-phospho-beta-D-ribosyl)-ATP + H2O = 1-(5-phospho-beta-D-ribosyl)-5'-AMP + diphosphate + H(+) [RHEA:22828]
  L-histidinol + 2 NAD(+) + H2O = L-histidine + 2 NADH + 3 H(+) [RHEA:20641]
Step 4 of 9: 1-(5-phosphoribosyl)-5-[(5-phosphoribosylamino)methylideneamino]imidazole-4-carboxamide isomerase (EC 5.3.1.16). Genes: HO173_000459 (A0A8H6G740)
  1-(5-phospho-beta-D-ribosyl)-5-[(5-phospho-beta-D-ribosylamino)methylideneamino]imidazole-4-carboxamide = 5-[(5-phospho-1-deoxy-D-ribulos-1-ylimino)methylamino]-1-(5-phospho-beta-D-ribosyl)imidazole-4-carboxamide [RHEA:15469]
Step 5 of 9: imidazole glycerol-phosphate synthase (EC 4.3.2.10); glutaminase (EC 3.5.1.2). Genes: HO173_013238 (A0A8H6FCN3)
  5-[(5-phospho-1-deoxy-D-ribulos-1-ylimino)methylamino]-1-(5-phospho-beta-D-ribosyl)imidazole-4-carboxamide + L-glutamine = D-erythro-1-(imidazol-4-yl)glycerol 3-phosphate + 5-amino-1-(5-phospho-beta-D-ribosyl)imidazole-4-carboxamide + L-glutamate + H(+) [RHEA:24793]
  L-glutamine + H2O = L-glutamate + NH4(+) [RHEA:15889]
Step 6 of 9: imidazoleglycerol-phosphate dehydratase (EC 4.2.1.19). Genes: HO173_000239 (A0A8H6LAH6)
  D-erythro-1-(imidazol-4-yl)glycerol 3-phosphate = 3-(imidazol-4-yl)-2-oxopropyl phosphate + H2O [RHEA:11040]
Step 8 of 9: histidinol-phosphatase (EC 3.1.3.15). Genes: HO173_007186 (A0A8H6FTP4)
  L-histidinol phosphate + H2O = L-histidinol + phosphate [RHEA:14465]
